Cytoskeleton organisation > microtubular network > microtubule Tubulin heterodimer formation > gamma-Tubulin Ring Complex (gamma-TuRC)
Saccharum spontaneum, MapMan bin assignment (PLAZA 5.0)

Identifier: 20.1.2.1
Parent bin: Cytoskeleton organisation > microtubular network > microtubule Tubulin heterodimer formation
Child terms with annotated genes: Cytoskeleton organisation > microtubular network > microtubule Tubulin heterodimer formation > gamma-Tubulin Ring Complex (gamma-TuRC) > gamma tubulin component TUG1 (3); Cytoskeleton organisation > microtubular network > microtubule Tubulin heterodimer formation > gamma-Tubulin Ring Complex (gamma-TuRC) > component GCP2 (4); Cytoskeleton organisation > microtubular network > microtubule Tubulin heterodimer formation > gamma-Tubulin Ring Complex (gamma-TuRC) > component GCP3 (4); Cytoskeleton organisation > microtubular network > microtubule Tubulin heterodimer formation > gamma-Tubulin Ring Complex (gamma-TuRC) > component GCP4 (3); Cytoskeleton organisation > microtubular network > microtubule Tubulin heterodimer formation > gamma-Tubulin Ring Complex (gamma-TuRC) > component GCP6 (2); Cytoskeleton organisation > microtubular network > microtubule Tubulin heterodimer formation > gamma-Tubulin Ring Complex (gamma-TuRC) > regulatory component GCP-WD/NEDD1 (3)

Cytoskeleton organisation > microtubular network > microtubule Tubulin heterodimer formation > gamma-Tubulin Ring Complex (gamma-TuRC) > gamma tubulin component TUG1 (3):
Sspon.07G0012500-3D, Sspon.07G0012500-1A, Sspon.07G0012500-2C

Cytoskeleton organisation > microtubular network > microtubule Tubulin heterodimer formation > gamma-Tubulin Ring Complex (gamma-TuRC) > component GCP2 (4):
Sspon.05G0003670-1A, Sspon.05G0003670-1P, Sspon.05G0003670-2B, Sspon.05G0003670-3C

Cytoskeleton organisation > microtubular network > microtubule Tubulin heterodimer formation > gamma-Tubulin Ring Complex (gamma-TuRC) > component GCP3 (4):
- Sspon.02G0013690-1A
- Sspon.02G0013690-2B
- Sspon.02G0013690-3C
- Sspon.02G0013690-4D

Cytoskeleton organisation > microtubular network > microtubule Tubulin heterodimer formation > gamma-Tubulin Ring Complex (gamma-TuRC) > component GCP4 (3):
Sspon.07G0012670-3D, Sspon.07G0012670-1A, Sspon.07G0012670-2B

Cytoskeleton organisation > microtubular network > microtubule Tubulin heterodimer formation > gamma-Tubulin Ring Complex (gamma-TuRC) > component GCP6 (2):
- Sspon.05G0005140-1A
- Sspon.05G0023860-1B

Cytoskeleton organisation > microtubular network > microtubule Tubulin heterodimer formation > gamma-Tubulin Ring Complex (gamma-TuRC) > regulatory component GCP-WD/NEDD1 (3):
- Sspon.02G0017690-1A
- Sspon.02G0017690-2C
- Sspon.02G0035540-1B
